# Phytohormone action > signalling peptides > NCRP (non-cysteine-rich-peptide) category > CLE-TDIF-peptide activity > TDIF-precursor polypeptide

Organism: Chenopodium quinoa
Source: MapMan bin assignment (PLAZA 5.0)

Genes assigned to this bin (2):
- AUR62008868
- AUR62031843

Identifier: 11.10.1.9.1
Parent bin: Phytohormone action > signalling peptides > NCRP (non-cysteine-rich-peptide) category > CLE-TDIF-peptide activity
